Organism: Oryza brachyantha
Source: PlantRegMap
Method: promoter scan with the factor's binding motif, no further support

Genes with the motif in their promoter (606):
OB03G28650, OB07G27160, OB02G32930, EPlOBRG00000001459, OB04G37310, OB05G10970, OB02G26090, OB0109G10020, OB12G10670, OB05G23880, OB07G10790, OB05G28550, OB02G30800, OB02G27080, OB04G22850, OB10G15410, OB10G16210, OB07G10440, OB03G20140, OB06G20300, OB01G43470, OB04G31390, OB05G29100, OB06G24930, OB08G28410,
OB12G26580, OB05G21480, EPlOBRG00000001340, OB12G14270, OB03G15650, OB02G42160, OB05G12390, OB12G26300, OB10G18430, EPlOBRG00000000247, OB03G15640, OB10G14590, OB03G45990, OB07G31250, OB03G25160, OB02G12870, OB02G34410, OB0043G10080, OB04G37500, OB08G14260, OB08G21860, OB08G10830, OB03G27110, OB06G25700, OB09G11380,
OB02G41860, OB03G32220, OB05G14390, OB10G16520, OB02G24420, OB01G55000, EPlOBRG00000001547, OB10G16860, OB07G10610, OB01G15630, OB04G27650, OB06G15820, OB11G13790, OB01G29430, OB07G15750, OB04G11150, OB07G19590, OB08G12670, EPlOBRG00000000650, OB06G12600, OB03G40690, OB02G15710, OB06G21040, OB01G52230, OB07G25620,
OB12G13550, OB09G27260, OB11G25330, OB0049G10060, OB05G28520, OB12G20180, EPlOBRG00000001754, OB07G30780, OB11G15420, OB01G25770, OB01G52460, EPlOBRG00000001668, OB03G36940, OB03G15330, OB05G29950, OB08G17360, OB06G27010, OB03G25450, OB12G17020, OB03G33800, OB03G35330, OB01G27980, OB12G15540, OB12G24390, OB01G54780,
OB02G37240, OB07G27640, EPlOBRG00000001658, OB11G25490, OB08G13120, OB03G31170, OB05G31180, EPlOBRG00000001137, OB01G12880, OB03G36930, OB03G25500, EPlOBRG00000000431, OB01G17010, EPlOBRG00000001098, EPlOBRG00000001865, OB12G17910, OB01G36150, OB02G38150, OB11G23190, EPlOBRG00000000587, OB04G15380, EPlOBRG00000002106, OB10G15970, OB01G49790, OB08G19650,
OB02G23630, OB10G12430, OB10G19110, OB06G24710, OB03G36000, OB04G10500, OB03G10250, OB09G12650, OB01G33540, OB02G25430, EPlOBRG00000000699, OB04G23920, OB02G44970, OB01G29540, OB01G15970, OB04G11710, OB12G16830, OB04G28170, OB03G10730, OB10G20650, OB08G26670, OB05G21040, OB05G10620, OB05G26930, OB02G44610,
OB02G11410, OB02G19110, OB06G20620, OB07G22180, OB11G21780, OB10G22070, OB08G19210, OB09G21410, B16-1, OB08G25660, OB08G14840, OB03G41430, OB12G14300, OB01G50430, OB04G14910, OB10G16410, OB05G21150, OB10G21610, OB11G28040, OB03G44810, OB10G27050, OB12G16150, OB01G44090, EPlOBRG00000002034, OB03G17190,
OB01G18460, OB12G17280, OB01G46670, OB01G28280, OB02G40440, OB0104G10010, OB05G30570, EPlOBRG00000001631, OB06G10570, OB07G29130, OB03G19880, OB11G27120, OB08G27480, OB05G19210, OB05G31510, OB01G29190, OB0041G10090, OB07G28160, OB03G34910, OB11G20290, OB0096G10030, OB07G12980, OB02G38430, EPlOBRG00000001986, OB11G26450,
OB04G11920, OB03G44980, OB10G10860, OB03G16760, OB03G48490, OB05G34890, OB01G44650, OB09G16270, OB02G17230, OB12G20960, OB07G13040, OB10G21260, OB09G23060, OB11G26430, OB03G26870, OB04G14600, EPlOBRG00000000215, OB08G11730, OB02G21650, OB11G16420, OB01G24500, OB05G24670, OB12G18370, OB02G23930, OB04G13450,
OB02G44570, OB12G25650, OB01G19740, OB07G22060, OB03G36620, OB08G14670, OB03G26850, OB04G30890, OB01G36500, OB09G13330, OB11G21810, OB01G41430, OB10G12770, EPlOBRG00000000553, OB01G23510, OB07G27260, OB05G14960, OB03G11410, OB09G18540, OB03G28400, OB03G27140, OB11G12640, OB06G23820, OB09G13590, OB09G26280,
OB12G13590, OB11G16820, OB04G11020, EPlOBRG00000001697, OB03G24580, OB03G17160, OB08G11530, OB08G14480, OB08G20830, OB09G20480, OB08G30560, OB06G27120, OB04G19310, OB02G34110, OB08G26060, OB10G25880, OB01G51720, OB01G41750, OB01G37970, OB04G21650, OB06G16030, OB11G26480, OB06G29540, OB09G26680, EPlOBRG00000001912,
OB03G17180, OB07G28760, OB08G29200, OB02G40780, OB01G22580, OB04G20210, OB12G25040, OB01G33250, OB01G40110, EPlOBRG00000001156, OB09G21620, OB01G22730, EPlOBRG00000000815, OB06G15650, OB05G19360, OB04G13790, OB0044G10060, OB01G22970, OB10G25950, OB07G23690, OB10G24650, EPlOBRG00000000914, OB10G16420, OB07G10160, OB01G41780,
OB01G27650, OB07G13990, EPlOBRG00000001337, OB06G10900, OB10G24190, OB12G12460, OB08G25440, OB11G27950, OB11G25600, OB02G40400, OB03G46770, OB09G13350, OB08G28680, OB01G20420, EPlOBRG00000000028, OB07G21320, OB06G31070, OB06G19020, OB06G30230, OB12G24130, OB02G15480, OB08G23660, OB07G24990, OB10G17810, OB01G27380,
OB08G17990, OB12G21290, OB01G14280, OB09G12360, OB02G26840, OB08G20920, OB11G23770, OB03G45230, OB06G29190, OB01G27320, OB01G16090, OB04G22370, OB08G18000, OB08G22950, EPlOBRG00000000264, OB08G16450, OB12G15710, OB10G25450, OB03G31630, EPlOBRG00000000479, OB01G44990, OB09G13390, OB03G29470, OB06G23790, OB06G10730,
OB08G12120, OB09G11730, OB09G13440, OB09G11510, OB01G47460, OB08G17740, OB01G19710, OB07G22050, OB01G35830, OB03G21700, OB12G19260, OB08G17850, OB10G15600, OB0220G10020, OB04G10370, OB02G21800, OB06G15880, OB06G15420, OB09G22260, OB04G14130, OB02G39080, OB08G30750, OB02G29520, OB12G23670, OB03G17600,
OB03G39420, OB06G22110, OB09G14350, OB09G23410, OB11G15610, OB08G10890, OB06G21870, OB04G10550, OB12G14940, OB09G13930, OB02G15670, OB09G11310, OB0053G10020, OB08G13950, EPlOBRG00000001565, OB09G24960, OB01G29320, EPlOBRG00000000130, OB09G21390, OB03G38720, OB01G11750, OB02G33280, OB02G31200, OB03G33330, OB02G40300,
OB09G24380, OB05G18610, OB01G52610, OB02G30390, OB02G28090, OB05G32470, EPlOBRG00000001388, OB09G18220, OB02G12700, OB06G12280, OB04G17500, OB05G21680, OB06G15670, OB11G19980, OB02G25610, OB02G23200, OB03G18230, EPlOBRG00000001263, OB04G32580, OB07G25830, OB11G11560, OB03G27050, OB11G23110, OB0079G10030, OB02G28600,
OB08G16130, OB03G45410, OB01G21840, OB11G26890, OB03G18340, OB02G33880, OB02G13810, OB08G15630, OB03G36130, EPlOBRG00000000567, OB03G26770, OB08G15930, OB03G45710, OB05G19760, OB10G19380, OB03G31860, OB01G26960, OB0037G10280, OB05G13630, OB12G22460, OB04G16890, OB03G11520, OB01G16860, OB04G10540, OB04G25480,
OB08G19120, OB01G18710, OB08G12770, OB01G17350, OB12G27020, OB03G26780, OB12G23450, OB02G43540, OB03G14240, OB10G19670, OB07G15300, OB05G10500, OB03G10570, OB05G27870, EPlOBRG00000000509, OB02G32340, EPlOBRG00000001120, OB11G15370, OB03G31320, OB01G38380, EPlOBRG00000001152, OB01G27620, OB0087G10020, OB07G10270, OB03G18910,
OB07G15760, OB03G36270, OB02G15250, OB10G25400, EPlOBRG00000001618, OB12G14060, OB09G25290, OB03G39380, OB02G32350, OB10G18150, EPlOBRG00000001085, OB11G0041L07_1, OB04G31400, EPlOBRG00000000346, OB12G12470, OB03G44850, OB02G18010, OB04G28770, OB03G35180, OB05G26480, EPlOBRG00000001747, OB12G16980, OB01G24040, EPlOBRG00000000861, OB06G10420,
OB01G23270, OB10G14330, OB10G18100, OB05G20220, OB03G10220, OB03G44970, EPlOBRG00000001404, OB03G38730, OB02G28360, OB05G10750, OB03G35310, OB11G17170, EPlOBRG00000001690, EPlOBRG00000000695, EPlOBRG00000000627, OB05G22710, OB01G37870, OB07G24680, OB08G28740, EPlOBRG00000001426, OB03G21720, EPlOBRG00000000194, OB01G33270, OB01G14550, OB05G14820,
OB10G17040, OB02G26570, OB01G52850, OB06G35650, OB08G12620, OB08G28690, OB02G43180, EPlOBRG00000000756, OB02G32700, OB10G26120, OB11G14090, OB04G31310, OB05G16880, OB05G20540, OB04G19160, OB0269G10020, OB03G46700, OB11G20300, OB01G24700, OB01G14610, OB02G40660, OB05G11450, OB03G20300, OB08G10070, OB09G13520,
OB01G12870, OB07G30980, OB01G23900, EPlOBRG00000000626, OB0083G10050, OB02G19750, OB11G27500, OB07G17000, OB04G21980, OB08G14770, OB09G11620, OB05G19510, OB06G33610, OB02G28980, OB04G28260, OB10G14260, OB10G18320, EPlOBRG00000000927, OB05G32840, OB02G14650, OB01G10210, EPlOBRG00000000393, OB09G19570, OB03G33700, OB06G23650,
OB09G15230, OB09G10870, OB06G17400, EPlOBRG00000001126, OB03G18640, OB01G51710, OB01G13750, OB04G30010, OB05G25920, OB05G12550, OB02G33390, OB02G25460, OB01G50480, OB06G28170, OB12G12770, OB0037G10020, OB02G37880, OB01G22050, OB01G52130, EPlOBRG00000000750, OB07G13870, EPlOBRG00000001846, OB0055G10020, OB05G27270, OB06G10800,
OB05G14950, OB09G20420, OB12G25470, OB05G21720, OB06G15270, OB08G19590

Regulon: OB12G10410 targets
